# Nos2
Organism: Rattus norvegicus (translated from human by orthology)
Modification: phosphorylation
Evidence: text mining, prediction, high-throughput screens or automatic expansion of pathway diagrams; not curated as such by hand; the effect may be indirect

Proteins and sites reported downstream:
1. Jak2: Tyr1007 [NCI-PID; PMID 10320373, 8943050]; Tyr1008 [NCI-PID; PMID 10320373, 8943050]
2. Nos3: Ser1176 [REACH; PMID 25038487]